Ornithobacterium rhinotracheale AT-793-S23-11-1

Carbohydrate-active enzymes of this genome, by CAZy family (locus or protein name [GenBank protein]).
Taxonomy ID: 28251
Lineage: cellular organisms; Bacteria; Pseudomonadati; FCB group; Bacteroidota/Chlorobiota group; Bacteroidota; Flavobacteriia; Flavobacteriales; Weeksellaceae; Ornithobacterium
Glycoside Hydrolases (GH) in 35 proteins; GlycosylTransferases (GT) in 29 proteins; Polysaccharide Lyases (PL) in 2 proteins; Carbohydrate Esterases (CE) in 3 proteins; Carbohydrate-Binding Modules (CBM) in 10 proteins

GH2
  RAO04_09265 [XHU22062.1]
  RAO04_08695 [XHU20706.1]
GH2+CBM32
  RAO04_06060 [XHU22047.1]
GH3
  RAO04_01485 [XHU21313.1]
GH13
  RAO04_08710 [XHU20709.1]
  RAO04_02490 [XHU21484.1]
GH18
  RAO04_08255 (fragment) [XHU20624.1]
  RAO04_01710 [XHU21351.1]
  RAO04_08250 (fragment) [XHU20623.1]
GH19
  RAO04_00290 (fragment) [XHU21087.1]
GH20
  RAO04_00670 (fragment) [XHU21159.1]
  RAO04_09270 [XHU20811.1]
  RAO04_08830 [XHU20732.1]
GH27
  RAO04_01315 [XHU21284.1]
GH27+CBM35
  RAO04_02555 [XHU21497.1]
GH29
  RAO04_01500 [XHU21315.1]
  RAO04_00085 [XHU21048.1]
GH31+CBM32
  RAO04_01440 [XHU21308.1]
GH33
  RAO04_08705 [XHU20708.1]
GH73+CBM50+CBM50
  RAO04_05770 [XHU20164.1]
GH84
  RAO04_06150 [XHU20236.1]
GH88
  RAO04_08660 [XHU20699.1]
GH92
  RAO04_02715 [XHU21528.1]
  RAO04_09215 [XHU20801.1]
  RAO04_06375 [XHU20278.1]
GH97
  RAO04_01720 [XHU21353.1]
  RAO04_01935 [XHU21384.1]
GH109
  RAO04_07820 [XHU20544.1]
GH125
  RAO04_00165 [XHU21063.1]
GH130
  RAO04_08825 [XHU20731.1]
GH154
  RAO04_10195 [XHU20993.1]
GH171
  RAO04_06320 [XHU20269.1]
GT2
  RAO04_04925 [XHU21948.1]
  RAO04_01325 [XHU21286.1]
  RAO04_04450 (fragment) [XHU21856.1]
  RAO04_05155 [XHU22045.1]
  RAO04_06580 [XHU20315.1]
  RAO04_00190 [XHU21068.1]
  RAO04_00195 [XHU21069.1]
  RAO04_00800 [XHU21184.1]
  RAO04_04455 (fragment) [XHU21857.1]
  RAO04_04915 (fragment) [XHU21946.1]
  RAO04_04435 [XHU21853.1]
GT4
  RAO04_04465 [XHU21859.1]
  RAO04_04460 [XHU21858.1]
  RAO04_04900 [XHU21943.1]
  RAO04_01490 (BshA) [XHU21314.1]
  RAO04_04405 (fragment) [XHU21847.1]
GT5
  RAO04_10325 [XHU21017.1]
  RAO04_05685 (fragment) [XHU20147.1]
GT9
  RAO04_06290 [XHU20264.1]
GT19
  RAO04_06555 (LpxB) [XHU20310.1]
GT28
  RAO04_06095 (MurG) [XHU20225.1]
GT30
  RAO04_07705 [XHU20523.1]
GT35
  RAO04_07380 (GlgP) [XHU20459.1]
GT51
  RAO04_03555 (MtgA) [XHU21683.1]
  RAO04_05640 [XHU20138.1]
GT119
  RAO04_06100 [XHU20226.1]
  RAO04_04330 (RodA) [XHU22038.1]
GT122
  RAO04_04445 [XHU21855.1]
GTnc
  RAO04_00080 [XHU21047.1]
PL8
  RAO04_04110 [XHU21791.1]
  RAO04_04105 [XHU21790.1]
CE4
  RAO04_08950 [XHU20752.1]
CE11
  RAO04_04645 [XHU21895.1]
CE14
  RAO04_00325 (Bshb1) [XHU21094.1]
CBM20+CBM20+GH77
  RAO04_08615 [XHU20690.1]
CBM32
  RAO04_10300 [XHU21013.1]
  RAO04_04175 [XHU21804.1]
CBM48+GH13
  RAO04_09130 [XHU20786.1]
  RAO04_07850 (GlgX) [XHU20549.1]
CBM50+CBM50+CBM50+CBM50
  RAO04_08095 [XHU20596.1]